XMP biosynthesis via de novo pathway in Candida viswanathii

Class: Purine metabolism. Proteins placed by automatic annotation (unreviewed entries).

Sub-pathway: XMP from IMP
Step 1 of 1: IMP dehydrogenase (EC 1.1.1.205). Genes: IMH3_1 (Cantr_04201, A0A367XNJ0), IMH3_0 (Cantr_02881, A0A367YPP7)
  IMP + NAD(+) + H2O = XMP + NADH + H(+) [RHEA:11708]
